ZNF124: predicted functional interactions
Reactome functional interaction network. Organism: Homo sapiens.

ZNF124 has a predicted functional interaction (classifier score) with BACH2 (0.91), MEOX2 (0.91), SP5 (0.89), VEZF1 (0.89), YY2 (0.89), ZBTB11 (0.89), ZBTB24 (0.88), ZBTB3 (0.91), ZBTB40 (0.89), ZBTB41 (0.89), ZBTB42 (0.89), ZBTB47 (0.89), ZFP2 (0.91), ZKSCAN1 (0.89), ZKSCAN4 (0.89), ZNF100 (0.89), ZNF101 (0.91), ZNF114 (0.89), ZNF141 (0.89), ZNF142 (0.91), ZNF165 (0.89), ZNF169 (0.89), ZNF17 (0.89), ZNF221 (0.89), ZNF232 (0.89), ZNF254 (0.89), ZNF263 (0.89), ZNF273 (0.89), ZNF275 (0.89), ZNF32 (0.89), ZNF324 (0.89), ZNF341 (0.89), ZNF358 (0.89), ZNF383 (0.88), ZNF394 (0.89), ZNF397 (0.89), ZNF408 (0.91), ZNF417 (0.88), ZNF426 (0.88), ZNF430 (0.89), ZNF433 (0.89), ZNF439 (0.88), ZNF44 (0.89), ZNF440 (0.88), ZNF441 (0.89), ZNF442 (0.89), ZNF443 (0.88), ZNF449 (0.89), ZNF460 (0.89), ZNF479 (0.89), ZNF486 (0.91), ZNF490 (0.89), ZNF492 (0.89), ZNF502 (0.89), ZNF506 (0.89), ZNF517 (0.89), ZNF519 (0.91), ZNF554 (0.89), ZNF559 (0.88), ZNF562 (0.89), ZNF563 (0.89), ZNF564 (0.89), ZNF57 (0.89), ZNF575 (0.89), ZNF581 (0.88), ZNF584 (0.89), ZNF597 (0.89), ZNF607 (0.88), ZNF613 (0.89), ZNF625 (0.89), ZNF626 (0.89), ZNF627 (0.90), ZNF646 (0.88), ZNF652 (0.89), ZNF660 (0.97), ZNF664 (0.89), ZNF669 (0.89), ZNF670 (0.93), ZNF671 (0.88), ZNF676 (0.89), ZNF679 (0.91), ZNF680 (0.89), ZNF682 (0.89), ZNF692 (0.89), ZNF697 (0.89), ZNF700 (0.89), ZNF707 (0.91), ZNF709 (0.89), ZNF713 (0.89), ZNF714 (0.89), ZNF716 (0.89), ZNF718 (0.89), ZNF730 (0.89), ZNF732 (0.89), ZNF736 (0.89), ZNF737 (0.89), ZNF764 (0.88), ZNF791 (0.89), ZNF799 (0.89), ZNF823 (0.89), ZNF829 (0.89), ZNF83 (0.89), ZNF837 (0.96), ZNF844 (0.89), ZNF883 (0.89), ZNF98 (0.89), ZSCAN16 (0.89), ZSCAN22 (0.89), ZSCAN4 (0.88), ZSCAN9 (0.91).